Lipopolysaccharide biosynthesis in Sulfuriferula plumbiphila

Class: Bacterial outer membrane biogenesis. Proteins placed by automatic annotation (unreviewed entries).

Member: 3-deoxy-8-phosphooctulonate synthase (EC 2.5.1.55). Genes: kdsA (TPL01_18980, A0A512L8E6)
  D-arabinose 5-phosphate + phosphoenolpyruvate + H2O = 3-deoxy-alpha-D-manno-2-octulosonate-8-phosphate + phosphate [RHEA:14053]
